A KEGG organism pathway
Organism: Komagataella phaffii (Eukaryotes > Fungi > Ascomycetes > Pichiomycetes)
The steps and any description are KEGG's general ones. This genome's genes are matched to them by orthology.

[Interactions and regulation (reference wiring, genes placed by orthology)]
* PAS_chr1-1_0150 [VPS45] binds PAS_chr2-1_0830 [RBSN].
* PAS_chr3_0168 [CHMP5] binds PAS_chr2-1_0572 [VPS4].
* PAS_chr2-1_0572 [VPS4] binds PAS_chr4_0635 [VTA1].
* PAS_chr1-3_0288 [CHMP7] binds PAS_chr1-4_0023 [CHMP4A_B].
* PAS_chr1-4_0023 [CHMP4A_B] binds PAS_chr1-3_0184 [PDCD6IP].
* PAS_chr1-4_0657 [CHMP1] binds the complex of PAS_chr2-1_0572 [VPS4] + PAS_chr4_0635 [VTA1] and PAS_c131_0013 [CHMP2A].
* PAS_FragB_0049 [HGS] binds PAS_c131_0007 [STAM].

[Genes]
* PAS_chr4_0214: Glucose-repressible ADP-ribosylation factor [K07941]
* PAS_chr1-1_0457: Phosphatidylinositol-4-phosphate 5-kinase [K00889; EC 2.7.1.68]
* PAS_chr3_0646: Phospholipase D, catalyzes the hydrolysis of phosphatidylcholine [K01115; EC 3.1.4.4]
* PAS_chr1-4_0546: Clathrin heavy chain, subunit of the major coat protein [K04646]
* PAS_chr2-1_0496: Alpha-adaptin, large subunit of the clathrin associated protein complex (AP-2) [K11824]
* PAS_chr3_0079: Beta-adaptin, large subunit of the clathrin associated protein complex (AP-2) [K11825]
* PAS_chr2-2_0175: Mu2-like subunit of the clathrin associated protein complex (AP-2) [K11826]
* PAS_chr3_1047: Small subunit of the clathrin-associated adaptor complex AP-2 [K11827]
* PAS_chr2-1_0116: Actin-associated protein, subunit of a complex (Rvs161p-Rvs167p) [K12562]
* PAS_chr3_0498: Actin-associated protein [K12562]
* PAS_chr3_0983: Actin-associated protein, subunit of a complex (Rvs161p-Rvs167p) [K12562]
* PAS_FragB_0073: hypothetical protein [K12471]
* PAS_chr1-4_0244: Epsin-like protein involved in endocytosis and actin patch assembly [K12471]
* PAS_chr4_0763: Protein containing an N-terminal epsin-like domain [K12471]
* PAS_chr2-1_0651: Key endocytic protein involved in a network of interactions with other endocytic proteins [K12472]
* PAS_chr2-1_0354: Ubiquitin-protein ligase involved in ubiquitin-mediated protein degradation [K10591; EC 2.3.2.26]
* PAS_chr1-4_0623: Actin assembly factor, activates the Arp2/3 protein complex that nucleates branched actin filaments [K23612]
* PAS_chr3_0458: Essential component of the Arp2/3 complex [K17260]
* PAS_chr2-1_0556: Essential component of the Arp2/3 complex [K18584]
* PAS_chr2-2_0328: Subunit of the ARP2/3 complex [K05757]
* PAS_chr3_1121: Subunit of the ARP2/3 complex [K05758]
* PAS_chr3_0238: Subunit of the ARP2/3 complex [K05756]
* PAS_chr1-4_0185: Subunit of the ARP2/3 complex [K05755]
* PAS_chr2-2_0029: Subunit of the ARP2/3 complex [K05754]
* PAS_chr3_0230: ATPase involved in protein folding and the response to stress [K03283]
* PAS_chr3_0731: Cytoplasmic ATPase that is a ribosome-associated molecular chaperone [K03283]
* PAS_chr4_0552: ATPase involved in protein folding and nuclear localization signal (NLS)-directed nuclear transport [K03283]
* PAS_c131_0006: hypothetical protein [K10364]
* PAS_chr3_0548: Beta subunit of the capping protein (CP) heterodimer (Cap1p and Cap2p) [K10365]
* PAS_chr3_1146: hypothetical protein [K18467]
* PAS_chr4_0074: Vacuolar protein sorting protein [K18466]
* PAS_chr1-4_0503: Endosomal subunit of membrane-associated retromer complex required for retrograde transport [K18468]
* PAS_chr3_0639: Sorting nexin [K17918]
* PAS_chr1-3_0261: Ubiquitin isopeptidase [K11839; EC 3.4.19.12]
* PAS_chr2-2_0056: hypothetical protein [K11866; EC 3.4.19.12]
* PAS_chr2-1_0669: GTPase [K07897; EC 3.6.5.2]
* PAS_chr4_0899: GTP-binding protein [K07897; EC 3.6.5.2]
* PAS_FragB_0049: Vacuolar protein sorting-associated protein 27 [K12182]
* PAS_c131_0007: hypothetical protein [K04705]
* PAS_chr3_0136: Component of the ESCRT-I complex, which is involved in ubiquitin-dependent sorting of proteins into [K12183]
* PAS_chr2-1_0182: Component of the ESCRT-I complex (Stp22p, Srn2p, Vps28p, and Mvb12p), which is involved in ubiquitin [K12184]
* PAS_chr3_1165: hypothetical protein [K12188]
* PAS_chr3_0312: Component of the ESCRT-II complex [K12190]
* PAS_chr4_0993: hypothetical protein [K12189]
* PAS_chr4_0420: Myristoylated subunit of ESCRTIII [K12195]
* PAS_chr1-4_0023: One of four subunits of the endosomal sorting complex required for transport III (ESCRT-III) [K12194]
* PAS_chr1-1_0034: vacuolar sorting protein [K12193]
* PAS_c131_0013: hypothetical protein [K12191]
* PAS_chr1-3_0288: hypothetical protein [K15053]
* PAS_chr2-1_0572: AAA-type ATPase that is regulated by Vta1p [K12196]
* PAS_chr4_0635: hypothetical protein [K12199]
* PAS_chr1-4_0657: Vacuolar protein sorting protein [K12197]
* PAS_chr3_0168: Cytoplasmic and vacuolar membrane protein involved in late endosome to vacuole transport [K12198]
* PAS_chr1-1_0369: Protein with a positive role in the multivesicular body sorting pathway [K19476]
* PAS_chr1-3_0184: Protein involved in proteolytic activation of Rim101p in response to alkaline pH [K12200]
* PAS_chr3_0990: Nexin-1 homolog required for localizing membrane proteins [K17917]
* PAS_chr3_0150: GTP-binding protein of the rho subfamily of Ras-like proteins, involved in establishment of cell pol [K04513]
* PAS_chr1-4_0162: GTPase, similar to Ypt51p and Ypt53p and to mammalian rab5 [K07888]
* PAS_chr2-1_0830: hypothetical protein [K12481]
* PAS_chr1-1_0150: Protein of the Sec1p/Munc-18 family, essential for vacuolar protein sorting [K12479]
* PAS_chr2-1_0389: Sorting nexin [K17919]
* PAS_chr3_0143: Secretory vesicle-associated Rab GTPase essential for exocytosis [K07901]
* PAS_chr1-4_0528: GTPase of the Ypt/Rab family, very similar to Ypt31p [K07905]
* PAS_chr2-1_0112: Small rho-like GTPase, essential for establishment and maintenance of cell polarity [K04393]
* PAS_chr1-4_0340: ADP-ribosylation factor (ARF) GTPase activating protein (GAP) effector [K12486]
* PAS_chr3_1109: Protein that localizes to the nucleus and is involved in transcription regulation [K12486]
* PAS_chr3_0974: ADP-ribosylation factor GTPase activating protein (ARF GAP), involved in ER-Golgi transport [K12492]
* PAS_chr3_0559: ADP-ribosylation factor GTPase activating protein (ARF GAP) [K12493]
* PAS_chr1-4_0667: hypothetical protein [K18442]
* PAS_chr1-4_0432: Guanine nucleotide exchange factor for ADP ribosylation factors (ARFs) [K18443]
* PAS_chr2-2_0087: ADP-ribosylation factor, GTPase of the Ras superfamily [K07937]

The pathway described above: Endocytosis - Komagataella phaffii
KEGG pathway ppa04144
Class: Cellular Processes > Transport and catabolism
